A KEGG organism pathway
Organism: Talaromyces rugulosus (Eukaryotes > Fungi > Ascomycetes > Eurotiomycetes)
Derived from the reference map by orthology, which does not show that the pathway is active here.

Reactions
- OPC8-CoA => trans-2-Enoyl-OPC8-CoA. OPC8-CoA + FAD <=> trans-2-Enoyl-OPC8-CoA + FADH2 (R07888, EC 1.3.3.6). Catalysed by acyl-CoA oxidase: TRUGW13939_10429.
- 3-Oxo-OPC8-CoA => OPC6-CoA. OPC6-CoA + Acetyl-CoA <=> CoA + 3-Oxo-OPC8-CoA (R07891, EC 2.3.1.16). Catalysed by acetyl-CoA acyltransferase 1: TRUGW13939_07718, TRUGW13939_09528, TRUGW13939_09592, TRUGW13939_02807.
- OPC6-CoA => trans-2-Enoyl-OPC6-CoA. OPC6-CoA + FAD <=> trans-2-Enoyl-OPC6-CoA + FADH2 (R07892, EC 1.3.3.6). Catalysed by acyl-CoA oxidase: TRUGW13939_10429.
- 3-Oxo-OPC6-CoA => OPC4-CoA. OPC4-CoA + Acetyl-CoA <=> CoA + 3-Oxo-OPC6-CoA (R07895, EC 2.3.1.16). Catalysed by acetyl-CoA acyltransferase 1: TRUGW13939_07718, TRUGW13939_09528, TRUGW13939_09592, TRUGW13939_02807.
- OPC4-CoA => trans-2-Enoyl-OPC4-CoA. OPC4-CoA + FAD <=> trans-2-Enoyl-OPC4-CoA + FADH2 (R07896, EC 1.3.3.6). Catalysed by acyl-CoA oxidase: TRUGW13939_10429.
- 3-Oxo-OPC4-CoA => (+)-7-Isojasmonic acid CoA. (+)-7-Isojasmonic acid CoA + Acetyl-CoA <=> CoA + 3-Oxo-OPC4-CoA (R07899, EC 2.3.1.16). Catalysed by acetyl-CoA acyltransferase 1: TRUGW13939_07718, TRUGW13939_09528, TRUGW13939_09592, TRUGW13939_02807.
- Phosphatidylcholine => (9Z,12Z,15Z)-Octadecatrienoic acid. Phosphatidylcholine + H2O <=> 1-Acyl-sn-glycero-3-phosphocholine + (9Z,12Z,15Z)-Octadecatrienoic acid (R07859, EC 3.1.1.4). Catalysed by TAG lipase / steryl ester hydrolase / phospholipase A2 / LPA acyltransferase: TRUGW13939_00792; cytosolic phospholipase A2: TRUGW13939_05932, TRUGW13939_07011.

Name of this pathway: alpha-Linolenic acid metabolism - Talaromyces rugulosus
KEGG pathway trg00592
Class: Metabolism > Lipid metabolism
